A KEGG organism pathway
Organism: Deinococcus radiopugnans (Prokaryotes > Bacteria > Deinococcota > Deinococcus)
Genes are placed on KEGG's reference pathway by orthology. The organism may not use every step.

[Genes]
* QR90_05170: glycosyl transferase [K02851; EC 2.7.8.33, 2.7.8.35]

Name of this pathway: Exopolysaccharide biosynthesis - Deinococcus radiopugnans
KEGG pathway dsw00543
Class: Metabolism > Glycan biosynthesis and metabolism
